NAD(+) biosynthesis in Alienimonas californiensis

Class: Cofactor biosynthesis. Proteins placed by automatic annotation (unreviewed entries).

Sub-pathway: deamido-NAD(+) from nicotinate D-ribonucleotide
Step 1 of 1: nicotinate-nucleotide adenylyltransferase (EC 2.7.7.18). Genes: nadD (CA12_35230, A0A517PDI8)
  nicotinate beta-D-ribonucleotide + ATP + H(+) = deamido-NAD(+) + diphosphate [RHEA:22860]

Sub-pathway: NAD(+) from deamido-NAD(+) (L-Gln route)
Step 1 of 1: NAD(+) synthase (glutamine-hydrolyzing) (EC 6.3.5.1). Genes: nadE (CA12_01020, A0A517P3T8)
  deamido-NAD(+) + L-glutamine + ATP + H2O = L-glutamate + AMP + diphosphate + NAD(+) + H(+) [RHEA:24384]

Sub-pathway: iminoaspartate from L-aspartate (oxidase route)
Step 1 of 1: L-aspartate oxidase (EC 1.4.3.16). Genes: nadB (CA12_29650, A0A517PBV1)
  L-aspartate + O2 = iminosuccinate + H2O2 [RHEA:25876]

Not placed at a step:
Other members. Genes: nadA (CA12_34610, A0A517PDD8), nadC (CA12_37940, A0A517PE62)
